Amino acid metabolism > degradation > branched-chain amino acid > leucine > methylcrotonoyl-CoA carboxylase heterodimer > subunit alpha
Cenchrus purpureus, MapMan bin assignment (PLAZA 5.0)

Identifier: 4.2.7.5.1.1
Parent bin: Amino acid metabolism > degradation > branched-chain amino acid > leucine > methylcrotonoyl-CoA carboxylase heterodimer

Genes assigned to this bin (2):
- GWHGAORA014519
- GWHGAORA065327
